Vitamin B12 metabolism in Paenibacillus senegalensis JC66
Subsystem of AGORA2 Paenibacillus senegalensis JC66, a genome-scale metabolic model of Paenibacillus senegalensis JC66, version 2.01. It holds 15 reactions and 8 genes.
Reactions are grouped by the subsystem they have in other AGORA2 strains.

1. adenosylcobyric acid synthase (glutamine-hydrolysing) (ADCYRS), EC 6.3.5.10
   Adenosyl cobyrinate diamide + 4 ATP + 4 L-glutamine + 4 Water => adenosyl-cobyric acid + 4 ADP + 4 L-glutamate + 4 proton + 4 hydrogenphosphate  (cytoplasm)
   Genes: PSHG_RS09810

2. adenosylcobinamide-phosphate synthase (ADCPS1), EC 6.3.1.10
   adenosyl-cobyric acid + 1-Aminopropan-2-ol + ATP => Adenosyl cobinamide + ADP + proton + hydrogenphosphate  (cytoplasm)
   Genes: PSHG_RS09825

3. Adenosyl cobinamide kinase (ADOCBIK), EC 2.7.1.156
   Adenosyl cobinamide + ATP => Adenosyl cobinamide phosphate + ADP + proton  (cytoplasm)
   Genes: PSHG_RS09830

4. Adenosyl cobinamide phosphate guanyltransferase (ACBIPGT), EC 2.7.1.156
   Adenosyl cobinamide phosphate + GTP + proton => Adenosine-GDP-cobinamide + Diphosphate  (cytoplasm)
   Genes: PSHG_RS09830

5. Adenosylcobalamin 5-phosphate synthase (ADOCBLS), EC 3.1.3.73
   Adenosine-GDP-cobinamide + N1-(alpha-D-ribosyl)-5,6-dimethylbenzimidazole => Adenosylcobalamin + GMP + proton  (cytoplasm)
   Genes: PSHG_RS09820

6. Adenosyl cobinamide kinase (GTP) (ADOCBIK2), EC 2.7.1.156
   Adenosyl cobinamide + GTP => Adenosyl cobinamide phosphate + GDP + proton  (cytoplasm)
   Genes: PSHG_RS09830

7. Cobinamide adenyltransferase (CBIAT), EC 2.5.1.17
   ATP + Cobinamide + proton <=> Adenosyl cobinamide + triphosphate(5-)  (cytoplasm)

8. adenosylcobinamide-phosphate synthase (ADCPS2), EC 6.3.1.10
   adenosyl-cobyric acid + D-1-Aminopropan-2-ol O-phosphate + ATP => Adenosyl cobinamide phosphate + ADP + proton + hydrogenphosphate  (cytoplasm)
   Genes: PSHG_RS09825

9. Oxygen Independent coproporphyrinogen-III oxidase (CPPPGO2), EC 1.3.99.22
   2 S-Adenosyl-L-methionine + Coproporphyrinogen III => 2 Carbon dioxide + 2 5-Deoxyadenosine + 2 L-methionine + Protoporphyrinogen IX  (cytoplasm)
   Genes: PSHG_RS05790

10. alpha-ribazole 5-phosphate phosphatase (RZ5PP), EC 3.1.3.-
   N1-(5-Phospho-alpha-D-ribosyl)-5,6-dimethylbenzimidazole + Water => hydrogenphosphate + N1-(alpha-D-ribosyl)-5,6-dimethylbenzimidazole  (cytoplasm)
   Genes: PSHG_RS09400

11. threonine-phosphate decarboxylase (THRPD), EC 4.1.1.81
   proton + L-Threonine O-3-phosphate => D-1-Aminopropan-2-ol O-phosphate + Carbon dioxide  (cytoplasm)
   Genes: PSHG_RS09815

12. S adenosyl L methionine uroporphyrinogen III C methyltransferase (UPP3MT3)
   S-Adenosyl-L-methionine + Uroporphyrinogen III <=> S-Adenosyl-L-homocysteine + proton + Precorrin 1  (cytoplasm)
   Genes: PSHG_RS06160

13. S adenosyl L methionine precorrin 1 C methyltransferase (P1CM)
   S-Adenosyl-L-methionine + Precorrin 1 <=> S-Adenosyl-L-homocysteine + dihydrosirohydrochlorin  (cytoplasm)
   Genes: PSHG_RS06160

14. sirohydrochlorin dehydrogenase (NAD) (SHCHD2), EC 1.3.1.76, 2.1.1.107
   dihydrosirohydrochlorin + Nicotinamide adenine dinucleotide => proton + Nicotinamide adenine dinucleotide - reduced + sirohydrochlorin  (cytoplasm)

15. sirohydrochlorin ferrochelatase (SHCHF), EC 2.1.1.107, 1.3.1.76, 4.99.1.4
   Fe2+ + sirohydrochlorin => 3 proton + Siroheme  (cytoplasm)

Genes: PSHG_RS09830, PSHG_RS09825, PSHG_RS09810, PSHG_RS09820, PSHG_RS05790, PSHG_RS06160, PSHG_RS09400, PSHG_RS09815